L-arabinose degradation via L-arabinitol in Penicillium solitum

Class: Carbohydrate degradation. Proteins placed by automatic annotation (unreviewed entries).

Sub-pathway: D-xylulose 5-phosphate from L-arabinose (fungal route)
Step 4 of 5: D-xylulose reductase (EC 1.1.1.9). Genes: PENSOL_c121G11293 (A0A1V6Q5F2), PENSOL_c010G07170 (A0A1V6R911)
  xylitol + NAD(+) = D-xylulose + NADH + H(+) [RHEA:20433]
